Organism: Kocuria subflava. Proteins placed by automatic annotation (unreviewed entries).

Sub-pathway: UDP-alpha-D-glucuronate from UDP-alpha-D-glucose
Step 1 of 1: UDP-glucose 6-dehydrogenase (EC 1.1.1.22). Genes: GTW58_04135 (A0A846TXX4)
  UDP-alpha-D-glucose + 2 NAD(+) + H2O = UDP-alpha-D-glucuronate + 2 NADH + 3 H(+) [RHEA:23596]

Pathway: UDP-alpha-D-glucuronate biosynthesis (nucleotide-sugar biosynthesis) in Kocuria subflava.
